23S rRNA modification in Lawsonella clevelandensis X1698

Genome GCF_001281505.1 (Actinomycetota); 2 of 12 orthologous groups present.

- RlmN, 23S rRNA A2503 and tRNA A37 adenine C2-methylase RlmN (COG0820; EC 2.1.1.192): AL705_RS01140 (WP_053961448.1, 369 aa)
- RluA, 23S rRNA- or tRNA-specific pseudouridine synthase RluA (COG0564; EC 5.4.99.28;EC 5.4.99.29): AL705_RS05220 (WP_063665762.1, 365 aa), AL705_RS07820 (WP_053962534.1, 308 aa)
Not found in this genome: RlmE (COG0293), RlmF (COG3129), RlmH (COG1576), RlmJ (COG2961), RlmK (COG1092), RlmL (COG0116), RlmM (COG2933), RlhA (COG0826), MrnC (COG1939), YhaM (COG3481)
